Organism: Cajanus cajan
Source: PlantRegMap
Method: promoter scan with the factor's binding motif, no further support

Genes with the motif in their promoter (580):
C.cajan_00084, C.cajan_00137, C.cajan_00323, C.cajan_00379, C.cajan_00464, C.cajan_00467, C.cajan_00485, C.cajan_00487, C.cajan_00638, C.cajan_00887, C.cajan_00916, C.cajan_00963, C.cajan_01237, C.cajan_01923, C.cajan_02012, C.cajan_02031, C.cajan_02178, C.cajan_02339, C.cajan_02367, C.cajan_02368, C.cajan_02433, C.cajan_02640, C.cajan_02740, C.cajan_02824, C.cajan_02944,
C.cajan_02989, C.cajan_03034, C.cajan_03051, C.cajan_03145, C.cajan_03243, C.cajan_03245, C.cajan_03393, C.cajan_03492, C.cajan_03536, C.cajan_03649, C.cajan_03888, C.cajan_03890, C.cajan_04033, C.cajan_04054, C.cajan_04066, C.cajan_04076, C.cajan_04174, C.cajan_04518, C.cajan_04534, C.cajan_04814, C.cajan_04949, C.cajan_04951, C.cajan_04972, C.cajan_04975, C.cajan_05090,
C.cajan_05248, C.cajan_05368, C.cajan_05509, C.cajan_05576, C.cajan_05752, C.cajan_05821, C.cajan_05838, C.cajan_05870, C.cajan_05885, C.cajan_05970, C.cajan_06036, C.cajan_06075, C.cajan_06087, C.cajan_06144, C.cajan_06155, C.cajan_06404, C.cajan_06417, C.cajan_06621, C.cajan_06656, C.cajan_06778, C.cajan_06788, C.cajan_06790, C.cajan_07045, C.cajan_07082, C.cajan_07149,
C.cajan_07228, C.cajan_07405, C.cajan_07608, C.cajan_07700, C.cajan_07707, C.cajan_07793, C.cajan_07863, C.cajan_08124, C.cajan_08556, C.cajan_08626, C.cajan_08670, C.cajan_08781, C.cajan_08867, C.cajan_09188, C.cajan_09189, C.cajan_09313, C.cajan_09427, C.cajan_09443, C.cajan_09445, C.cajan_09762, C.cajan_09834, C.cajan_09908, C.cajan_09992, C.cajan_10037, C.cajan_10069,
C.cajan_10131, C.cajan_10204, C.cajan_10269, C.cajan_10304, C.cajan_10447, C.cajan_10497, C.cajan_10498, C.cajan_10614, C.cajan_10630, C.cajan_10718, C.cajan_10908, C.cajan_10962, C.cajan_11131, C.cajan_11132, C.cajan_11177, C.cajan_11286, C.cajan_11393, C.cajan_11433, C.cajan_11634, C.cajan_11652, C.cajan_11826, C.cajan_11832, C.cajan_11833, C.cajan_11856, C.cajan_11990,
C.cajan_12012, C.cajan_12035, C.cajan_12088, C.cajan_12202, C.cajan_12260, C.cajan_12268, C.cajan_12281, C.cajan_12283, C.cajan_12995, C.cajan_13011, C.cajan_13186, C.cajan_13330, C.cajan_13335, C.cajan_13405, C.cajan_13473, C.cajan_13571, C.cajan_13572, C.cajan_13618, C.cajan_13653, C.cajan_13777, C.cajan_13817, C.cajan_13834, C.cajan_14029, C.cajan_14174, C.cajan_14218,
C.cajan_14245, C.cajan_14351, C.cajan_14743, C.cajan_14789, C.cajan_14949, C.cajan_15195, C.cajan_15204, C.cajan_15237, C.cajan_15351, C.cajan_15355, C.cajan_15396, C.cajan_15417, C.cajan_15557, C.cajan_15677, C.cajan_15699, C.cajan_15809, C.cajan_15833, C.cajan_15885, C.cajan_15920, C.cajan_16002, C.cajan_16025, C.cajan_16051, C.cajan_16208, C.cajan_16211, C.cajan_16217,
C.cajan_16337, C.cajan_16449, C.cajan_16503, C.cajan_16688, C.cajan_16705, C.cajan_16717, C.cajan_16775, C.cajan_17053, C.cajan_17076, C.cajan_17227, C.cajan_17294, C.cajan_17562, C.cajan_17757, C.cajan_17790, C.cajan_17803, C.cajan_17811, C.cajan_17826, C.cajan_17836, C.cajan_17857, C.cajan_18085, C.cajan_18219, C.cajan_18252, C.cajan_18341, C.cajan_18460, C.cajan_18682,
C.cajan_18782, C.cajan_18786, C.cajan_18876, C.cajan_19015, C.cajan_19164, C.cajan_19177, C.cajan_19193, C.cajan_19196, C.cajan_19227, C.cajan_19406, C.cajan_19407, C.cajan_19752, C.cajan_19771, C.cajan_19852, C.cajan_19924, C.cajan_20071, C.cajan_20125, C.cajan_20408, C.cajan_20439, C.cajan_20479, C.cajan_20492, C.cajan_20495, C.cajan_20735, C.cajan_20802, C.cajan_20852,
C.cajan_20898, C.cajan_21083, C.cajan_21448, C.cajan_21463, C.cajan_21545, C.cajan_21570, C.cajan_21766, C.cajan_21868, C.cajan_21987, C.cajan_21997, C.cajan_22004, C.cajan_22017, C.cajan_22096, C.cajan_22162, C.cajan_22479, C.cajan_22481, C.cajan_22496, C.cajan_22511, C.cajan_22699, C.cajan_22738, C.cajan_22829, C.cajan_22846, C.cajan_22902, C.cajan_22906, C.cajan_22948,
C.cajan_23000, C.cajan_23096, C.cajan_23264, C.cajan_23288, C.cajan_23299, C.cajan_23370, C.cajan_23400, C.cajan_23501, C.cajan_23514, C.cajan_23563, C.cajan_23588, C.cajan_23795, C.cajan_23927, C.cajan_23960, C.cajan_24031, C.cajan_24039, C.cajan_24119, C.cajan_24235, C.cajan_24541, C.cajan_24577, C.cajan_24691, C.cajan_24763, C.cajan_24779, C.cajan_24796, C.cajan_24807,
C.cajan_24812, C.cajan_24844, C.cajan_24882, C.cajan_25249, C.cajan_25262, C.cajan_25268, C.cajan_25269, C.cajan_25490, C.cajan_25540, C.cajan_25543, C.cajan_25865, C.cajan_25900, C.cajan_25920, C.cajan_26193, C.cajan_26226, C.cajan_26228, C.cajan_26251, C.cajan_26285, C.cajan_26324, C.cajan_26699, C.cajan_26807, C.cajan_26815, C.cajan_27065, C.cajan_27076, C.cajan_27185,
C.cajan_27221, C.cajan_27309, C.cajan_27537, C.cajan_27635, C.cajan_27640, C.cajan_27649, C.cajan_27784, C.cajan_27870, C.cajan_28059, C.cajan_28098, C.cajan_28149, C.cajan_28162, C.cajan_28212, C.cajan_28215, C.cajan_28221, C.cajan_28276, C.cajan_28397, C.cajan_28440, C.cajan_28446, C.cajan_28493, C.cajan_28543, C.cajan_28571, C.cajan_28589, C.cajan_28637, C.cajan_28719,
C.cajan_28725, C.cajan_28728, C.cajan_28735, C.cajan_28751, C.cajan_28753, C.cajan_28754, C.cajan_28853, C.cajan_28942, C.cajan_28964, C.cajan_29136, C.cajan_29143, C.cajan_29277, C.cajan_29344, C.cajan_29430, C.cajan_29629, C.cajan_29648, C.cajan_29778, C.cajan_29823, C.cajan_29832, C.cajan_30215, C.cajan_30286, C.cajan_30308, C.cajan_30317, C.cajan_30373, C.cajan_30451,
C.cajan_30583, C.cajan_30839, C.cajan_30933, C.cajan_31190, C.cajan_31206, C.cajan_31239, C.cajan_31278, C.cajan_31368, C.cajan_31419, C.cajan_31445, C.cajan_31481, C.cajan_31586, C.cajan_31672, C.cajan_31727, C.cajan_31794, C.cajan_31836, C.cajan_31872, C.cajan_32167, C.cajan_32190, C.cajan_32281, C.cajan_32342, C.cajan_32408, C.cajan_32622, C.cajan_32733, C.cajan_32785,
C.cajan_32822, C.cajan_32967, C.cajan_33011, C.cajan_33033, C.cajan_33149, C.cajan_33418, C.cajan_33559, C.cajan_33609, C.cajan_33664, C.cajan_33676, C.cajan_33684, C.cajan_33846, C.cajan_33851, C.cajan_33909, C.cajan_33935, C.cajan_34043, C.cajan_34062, C.cajan_34075, C.cajan_34087, C.cajan_34273, C.cajan_34304, C.cajan_34355, C.cajan_34376, C.cajan_34393, C.cajan_34645,
C.cajan_34750, C.cajan_34869, C.cajan_34933, C.cajan_34934, C.cajan_34949, C.cajan_34993, C.cajan_35081, C.cajan_35089, C.cajan_35103, C.cajan_35106, C.cajan_35299, C.cajan_35519, C.cajan_35561, C.cajan_35649, C.cajan_35788, C.cajan_35866, C.cajan_35912, C.cajan_36029, C.cajan_36051, C.cajan_36172, C.cajan_36227, C.cajan_36287, C.cajan_36320, C.cajan_36377, C.cajan_36414,
C.cajan_36430, C.cajan_36573, C.cajan_36582, C.cajan_36630, C.cajan_36640, C.cajan_36681, C.cajan_36688, C.cajan_36932, C.cajan_37006, C.cajan_37029, C.cajan_37055, C.cajan_37102, C.cajan_37155, C.cajan_37158, C.cajan_37407, C.cajan_37513, C.cajan_37684, C.cajan_37777, C.cajan_37932, C.cajan_37951, C.cajan_38115, C.cajan_38209, C.cajan_38261, C.cajan_38289, C.cajan_38426,
C.cajan_38435, C.cajan_38441, C.cajan_38819, C.cajan_38834, C.cajan_38839, C.cajan_39049, C.cajan_39105, C.cajan_39112, C.cajan_39229, C.cajan_39238, C.cajan_39252, C.cajan_39331, C.cajan_39453, C.cajan_39479, C.cajan_39551, C.cajan_39600, C.cajan_39602, C.cajan_39631, C.cajan_39633, C.cajan_39787, C.cajan_39855, C.cajan_40007, C.cajan_40075, C.cajan_40151, C.cajan_40159,
C.cajan_40210, C.cajan_40373, C.cajan_40378, C.cajan_40379, C.cajan_40683, C.cajan_41058, C.cajan_41094, C.cajan_41127, C.cajan_41241, C.cajan_41264, C.cajan_41318, C.cajan_41363, C.cajan_41368, C.cajan_41476, C.cajan_41523, C.cajan_41588, C.cajan_41592, C.cajan_41593, C.cajan_41615, C.cajan_41710, C.cajan_41796, C.cajan_42062, C.cajan_42151, C.cajan_42205, C.cajan_42211,
C.cajan_42275, C.cajan_42321, C.cajan_42341, C.cajan_42362, C.cajan_42364, C.cajan_42449, C.cajan_42717, C.cajan_42803, C.cajan_42979, C.cajan_42984, C.cajan_43039, C.cajan_43107, C.cajan_43128, C.cajan_43285, C.cajan_43349, C.cajan_43392, C.cajan_43445, C.cajan_43559, C.cajan_43617, C.cajan_43781, C.cajan_43919, C.cajan_44000, C.cajan_44089, C.cajan_44118, C.cajan_44123,
C.cajan_44154, C.cajan_44230, C.cajan_44244, C.cajan_44281, C.cajan_44282, C.cajan_44346, C.cajan_44431, C.cajan_44460, C.cajan_44470, C.cajan_44687, C.cajan_44731, C.cajan_44880, C.cajan_44924, C.cajan_44968, C.cajan_45145, C.cajan_45162, C.cajan_45183, C.cajan_45203, C.cajan_45301, C.cajan_45318, C.cajan_45343, C.cajan_45345, C.cajan_45508, C.cajan_45558, C.cajan_45721,
C.cajan_45730, C.cajan_45892, C.cajan_45961, C.cajan_46116, C.cajan_46258, C.cajan_46287, C.cajan_46357, C.cajan_46387, C.cajan_46420, C.cajan_46477, C.cajan_46550, C.cajan_46627, C.cajan_46752, C.cajan_46765, C.cajan_46769, C.cajan_46961, C.cajan_46991, C.cajan_47121, C.cajan_47122, C.cajan_47164, C.cajan_47177, C.cajan_47350, C.cajan_47453, C.cajan_47484, C.cajan_47536,
C.cajan_47591, C.cajan_47878, C.cajan_48179, C.cajan_48218, C.cajan_48395

Regulon: C.cajan_37971 targets
